One subsystem of EMBL GEMs Chitinophaga eiseniae DSM 22224, a genome-scale metabolic model of Chitinophaga eiseniae DSM 22224: 23 reactions and 29 genes.
The model file names no subsystems; reactions are grouped by the subsystem or pathway that their identifiers have in BiGG, VMH, KEGG or MetaCyc, so a group may be only a fragment of its pathway.

1. Alcohol dehydrogenase (ethanol, NADP), EC 1.1.1.1, 1.1.1.184, 1.1.1.2
   Ethanol + Nicotinamide adenine dinucleotide phosphate ⇌ Acetaldehyde + H+ + Nicotinamide adenine dinucleotide phosphate - reduced  (cytosol)
   Genes: WP_078667271.1 or WP_078672678.1

2. Enolase, EC 4.2.1.11
   D-Glycerate 2-phosphate ⇌ H2O + Phosphoenolpyruvate  (cytosol)
   Genes: WP_078670097.1

3. Pyruvate kinase, EC 2.7.1.40
   ADP + H+ + Phosphoenolpyruvate → ATP + Pyruvate  (cytosol)
   Genes: WP_078672191.1

4. Phosphoenolpyruvate synthase, EC 2.7.9.2
   ATP + H2O + Pyruvate → AMP + 2 H+ + Phosphoenolpyruvate + Phosphate  (cytosol)
   Genes: WP_078667675.1 or WP_078670449.1 or WP_078672162.1

5. Glucose-1-phosphatase, EC 3.1.3.10
   D-Glucose 1-phosphate + H2O → D-Glucose + Phosphate  (periplasm)
   Genes: WP_078668290.1

6. Glycine-cleavage complex, EC 1.8.1.4
   Nicotinamide adenine dinucleotide + Dihydrolipolprotein → H+ + Nicotinamide adenine dinucleotide - reduced + Lipoylprotein  (cytosol)
   Genes: WP_078671346.1

7. Hexokinase (D-glucose:ATP), EC 2.7.1.2
   ATP + D-Glucose → ADP + D-Glucose 6-phosphate + H+  (cytosol)
   Genes: WP_078668699.1 or WP_078671904.1 or WP_078672638.1

8. Glucose-6-phosphate isomerase, EC 5.3.1.9
   D-Glucose 6-phosphate ⇌ D-Fructose 6-phosphate  (cytosol)
   Genes: WP_078672456.1

9. Fructose 6-phosphate aldolase, EC 4.1.2
   D-Fructose 6-phosphate ⇌ Dihydroxyacetone + Glyceraldehyde 3-phosphate  (cytosol)

10. Fructose-bisphosphate aldolase, EC 4.1.2.13
   D-Fructose 1,6-bisphosphate ⇌ Dihydroxyacetone phosphate + Glyceraldehyde 3-phosphate  (cytosol)
   Genes: WP_078668041.1 or WP_078672958.1

11. Triose-phosphate isomerase, EC 5.3.1.1
   Dihydroxyacetone phosphate ⇌ Glyceraldehyde 3-phosphate  (cytosol)
   Genes: WP_078667905.1 or WP_078670228.1

12. Glyceraldehyde-3-phosphate dehydrogenase, EC 1.2.1.59
   Glyceraldehyde 3-phosphate + Nicotinamide adenine dinucleotide + Phosphate ⇌ 3-Phospho-D-glyceroyl phosphate + H+ + Nicotinamide adenine dinucleotide - reduced  (cytosol)
   Genes: WP_078667101.1 or WP_078670229.1

13. Glyceraldehyde-3-phosphate dehydrogenase (NAD(P)+) (phosphorylating), EC 1.2.1.59
   3-Phospho-D-glyceroyl phosphate + H+ + Nicotinamide adenine dinucleotide phosphate - reduced → Glyceraldehyde 3-phosphate + Nicotinamide adenine dinucleotide phosphate + Phosphate  (cytosol)
   Genes: WP_078667101.1

14. Phosphoglycerate kinase, EC 2.7.2.3
   3-Phospho-D-glycerate + ATP ⇌ 3-Phospho-D-glyceroyl phosphate + ADP  (cytosol)
   Genes: WP_078670228.1

15. Phosphofructokinase, EC 2.7.1.11
   ATP + D-Fructose 6-phosphate → ADP + D-Fructose 1,6-bisphosphate + H+  (cytosol)
   Genes: WP_078670456.1 or WP_078672192.1

16. Fructose-bisphosphatase, EC 3.1.3.11
   D-Fructose 1,6-bisphosphate + H2O → D-Fructose 6-phosphate + Phosphate  (cytosol)
   Genes: WP_078670901.1

17. PEPCK re, EC 4.1.1.32
   GTP + Oxaloacetate → CO2 + GDP + Phosphoenolpyruvate  (cytosol)
   Genes: WP_078670272.1

18. Phosphoglycerate mutase, EC 5.4.2.12
   D-Glycerate 2-phosphate ⇌ 3-Phospho-D-glycerate  (cytosol)
   Genes: WP_078669393.1 or WP_078672940.1

19. 1,4-alpha-glucan branching enzyme (glycogen -> bglycogen), EC 2.4.1.18
   Glycogen → Branching glycogen  (cytosol)
   Genes: WP_078671349.1

20. Glycogen debranching enzyme (bglycogen -> glycogen), EC 2.4.1.18
   Branching glycogen → Glycogen  (cytosol)

21. Glycogen phosphorylase
   Glycogen + Phosphate → D-Glucose 1-phosphate  (cytosol)
   Genes: WP_078671349.1

22. Glucose-1-phosphate adenylyltransferase, EC 2.7.7.27
   ATP + D-Glucose 1-phosphate + H+ → ADPglucose + Diphosphate  (cytosol)
   Genes: WP_078668290.1

23. Glycogen synthase (ADPGlc), EC 2.4.1.21
   ADPglucose → ADP + Glycogen + H+  (cytosol)
   Genes: WP_078668289.1 or WP_078670110.1 or WP_078672980.1

Subsystem: Glycolysis / Gluconeogenesis